Glutathione metabolism in Fusarium denticulatum

Class: Sulfur metabolism. Proteins placed by automatic annotation (unreviewed entries).

Member: glutathione gamma-glutamate hydrolase (EC 3.4.19.13); gamma-glutamyltransferase (EC 2.3.2.2). Genes: FDENT_3350 (A0A8H6CTI2)
  an S-substituted glutathione + H2O = an S-substituted L-cysteinylglycine + L-glutamate [RHEA:59468]
  an N-terminal (5-L-glutamyl)-[peptide] + an alpha-amino acid = 5-L-glutamyl amino acid + an N-terminal L-alpha-aminoacyl-[peptide] [RHEA:23904]
  glutathione + H2O = L-cysteinylglycine + L-glutamate [RHEA:28807]
